Escherichia coli O157:H7 H6437

Carbohydrate-active enzymes of this genome, by CAZy family (locus or protein name [GenBank protein]).
Taxonomy ID: 83334
Lineage: cellular organisms; Bacteria; Pseudomonadati; Pseudomonadota; Gammaproteobacteria; Enterobacterales; Enterobacteriaceae; Escherichia; Escherichia coli
Glycoside Hydrolases (GH) in 57 proteins; GlycosylTransferases (GT) in 47 proteins; Carbohydrate Esterases (CE) in 5 proteins; Carbohydrate-Binding Modules (CBM) in 8 proteins

GH1 (2): E3164_04795 [QKA30508.1]; E3164_05860 [QKA30695.1]
GH2 (2): E3164_22310 [QKA33602.1]; E3164_03860 (EbgA) [QKA30349.1]
GH3 (2): E3164_17135 (NagZ) [QKA32679.1]; E3164_09255 (BglX) [QKA31308.1]
GH4 (3): E3164_00320 [QKA29695.1]; E3164_12515 [QKA31876.1]; E3164_25685 (MelA) [QKA34204.1]
GH8 (1): E3164_01515 (BcsZ) [QKA34592.1]
GH13 (5): E3164_14995 (fragment) [QKA32308.1]; E3164_25055 (TreC) [QKA34090.1]; E3164_01275 (MalS) [QKA29867.1]; E3164_11355 (AmyA) [QKA31665.1]; E3164_15000 (fragment) [QKA32309.1]
GH23 (4): E3164_24370 (SltY) [QKA33967.1]; E3164_16110 (EmtA) [QKA32494.1]; E3164_04450 (MltC) [QKA34606.1]; E3164_06700 (MltF) [QKA30835.1]
GH23+CBM50+CBM50 (1): E3164_23255 (MltD) [QKA33764.1]
GH24 (10): E3164_06305 (fragment) [QKA30768.1]; E3164_18655 [QKA32942.1]; E3164_08005 [QKA31071.1]; E3164_13835 [QKA32102.1]; E3164_09525 [QKA31357.1]; E3164_13480 [QKA32046.1]; E3164_10975 [QKA31602.1]; E3164_20075 [QKA33200.1]; E3164_15555 [QKA32403.1]; E3164_16900 [QKA32638.1]
GH25 (1): E3164_09895 [QKA31421.1]
GH31 (2): E3164_27115 (YihQ) [QKA34458.1]; E3164_00755 (YicI) [QKA29774.1]
GH32 (1): E3164_07655 [QKA31013.1]
GH37 (2): E3164_01575 (TreF) [QKA29923.1]; E3164_16050 (TreA) [QKA32482.1]
GH63 (1): E3164_03840 [QKA30345.1]
GH65 (1): E3164_14960 (YcjT) [QKA32302.1]
GH73 (1): E3164_17265 (FlgJ) [QKA32705.1]
GH77 (1): E3164_02290 (MalQ) [QKA30056.1]
GH102 (1): E3164_05340 (MltA) [QKA30601.1]
GH103 (1): E3164_05935 [QKA30708.1]
GH104 (2): E3164_16450 [QKA32558.1]; E3164_10075 [QKA31455.1]
GH127 (1): E3164_01245 [QKA29862.1]
GH186 (2): E3164_17425 (MdoG) [QKA34743.1]; E3164_14640 [QKA32242.1]
GHnc (6): E3164_00535 (EtgA) [QKA29734.1]; E3164_28180 [QKA34884.1]; E3164_01280 [QKA29868.1]; E3164_27880 [QKA34834.1]; E3164_05120 [QKA30563.1]; E3164_17185 (YceG) [QKA32689.1]
GT1 (1): E3164_17700 [QKA32778.1]
GT2 (10): E3164_10425 [QKA31515.1]; E3164_01920 [QKA29985.1]; E3164_17420 (MdoH) [QKA32734.1]; E3164_10320 (WcaA) [QKA31495.1]; E3164_10340 (WcaE) [QKA31499.1]; E3164_01045 (WaaH) [QKA29824.1]; E3164_18220 (PgaC) [QKA32865.1]; E3164_01505 (BcsA) [QKA29910.1]; E3164_08630 (ArnC) [QKA31192.1]; E3164_10415 [QKA31513.1]
GT4 (6): E3164_10365 (WcaI) [QKA31503.1]; E3164_10440 [QKA31518.1]; E3164_10395 (WcaL) [QKA31509.1]; E3164_00980 [QKA29811.1]; E3164_28720 [QKA34970.1]; E3164_01005 [QKA29816.1]
GT5 (1): E3164_02210 (GlgA) [QKA30041.1]
GT8 (2): E3164_00990 (WaaO) [QKA29813.1]; E3164_01000 [QKA29815.1]
GT9 (3): E3164_01020 (RfaF) [QKA29819.1]; E3164_00975 (RfaQ) [QKA29810.1]; E3164_01015 (RfaC) [QKA29818.1]
GT19 (1): E3164_23405 (LpxB) [QKA33788.1]
GT20 (1): E3164_11685 (OtsA) [QKA31722.1]
GT26 (1): E3164_27560 (RffM) [QKA34532.1]
GT28 (1): E3164_23850 (MurG) [QKA33873.1]
GT30 (1): E3164_00970 [QKA29809.1]
GT35 (2): E3164_02285 (MalP) [QKA30055.1]; E3164_02215 [QKA30042.1]
GT44 (3): E3164_04340 [QKA30432.1]; E3164_04335 (fragment) [QKA30431.1]; E3164_28555 (ToxB) [QKA34950.1]
GT51 (4): E3164_03200 (MtgA) [QKA30224.1]; E3164_23565 (MrcB) [QKA33818.1]; E3164_06895 (PbpC) [QKA30873.1]; E3164_02390 (MrcA) [QKA30076.1]
GT56 (1): E3164_27570 (RffT) [QKA34534.1]
GT83 (1): E3164_08615 (ArnT) [QKA31189.1]
GT119 (2): E3164_20920 (MrdB) [QKA33340.1]; E3164_23855 (FtsW) [QKA33874.1]
GT120 (1): E3164_27565 (WzyE) [QKA34533.1]
GT121 (1): E3164_01010 (RfaL) [QKA29817.1]
GTnc (4): E3164_21300 (NrfB) [QKA33410.1]; E3164_10330 (WcaC) [QKA31497.1]; E3164_19945 (Nleb2) [QKA33175.1]; E3164_04355 (NleB) [QKA30434.1]
CE4+GH153 (1): E3164_18215 (PgaB) [QKA32864.1]
CE8 (1): E3164_20195 [QKA33220.1]
CE9 (2): E3164_03570 (NagA) [QKA30292.1]; E3164_20730 (NagA) [QKA33313.1]
CE11 (1): E3164_23820 (LpxC) [QKA33867.1]
CBM34+GH13 (1): E3164_22030 (MalZ) [QKA33549.1]
CBM48+GH13 (2): E3164_02200 (GlgX) [QKA30039.1]; E3164_02195 (GlgB) [QKA30038.1]
CBM50 (4): E3164_11880 (MepM) [QKA31758.1]; E3164_05720 (NlpD) [QKA30670.1]; E3164_04980 [QKA30541.1]; E3164_06130 (KbP) [QKA30741.1]